Clusters of the STRING functional association network
Organism: Lupinus angustifolius

Mixed, incl. Pentacotripeptide-repeat region of PRORP, and Chloroplast RNA modification: TanjilG_13050, TanjilG_25699, TanjilG_13768, TanjilG_25930, TanjilG_11256, TanjilG_14428, TanjilG_25650, TanjilG_00034, TanjilG_17178, TanjilG_19995
Mixed, incl. Chloroplast RNA modification, and Mitochondrial RNA processing: TanjilG_13050, TanjilG_13768, TanjilG_25650, TanjilG_00034, TanjilG_17178
Mixed, incl. Pentacotripeptide-repeat region of PRORP, and DYW domain: TanjilG_14326, TanjilG_02403, TanjilG_00431, TanjilG_05218, TanjilG_06023
DYW domain, and E motif: TanjilG_31134, TanjilG_24197, TanjilG_13592, TanjilG_24886, TanjilG_25326
Regulation of wax biosynthetic process, and Protein JINGUBANG-like: TanjilG_20176, TanjilG_08247, TanjilG_26081, TanjilG_31502, TanjilG_25328
Mixed, incl. Chloroplast RNA modification, and E+ motif: TanjilG_06544, TanjilG_06555, TanjilG_10290, TanjilG_06719, TanjilG_17345, TanjilG_20010, TanjilG_20068, TanjilG_03318, TanjilG_20352, TanjilG_18438
E+ motif, and E motif: TanjilG_06555, TanjilG_10290, TanjilG_06719, TanjilG_20010, TanjilG_20352
Mitochondria-nucleus signaling pathway, and E+ motif: TanjilG_31158, TanjilG_23342, TanjilG_05975, TanjilG_28197, TanjilG_04606
Mixed, incl. Chloroplast RNA modification, and Acquisition of seed longevity: TanjilG_11111, TanjilG_18791, TanjilG_03601, TanjilG_10051, TanjilG_10954, TanjilG_31373, TanjilG_09141, TanjilG_00216, TanjilG_11555, TanjilG_08424, TanjilG_08977, TanjilG_02264, TanjilG_25451, TanjilG_28020, TanjilG_21429, TanjilG_08911
Acquisition of seed longevity, and Chloroplast RNA modification: TanjilG_18791, TanjilG_03601, TanjilG_09141, TanjilG_00216, TanjilG_11555
PPR repeat: TanjilG_11111, TanjilG_10051, TanjilG_25451, TanjilG_28020, TanjilG_21429
Mixed, incl. mRNA stabilization, and YhbY-like superfamily: TanjilG_29138, TanjilG_16575, TanjilG_19525, TanjilG_12823, TanjilG_08835, TanjilG_32196, TanjilG_21801, TanjilG_03825, TanjilG_19746, TanjilG_12329, TanjilG_17348, TanjilG_03928, TanjilG_08652, TanjilG_02345, TanjilG_21383, TanjilG_21380, TanjilG_04389, TanjilG_04496, TanjilG_25274
Mixed, incl. YhbY-like superfamily, and mRNA stabilization: TanjilG_29138, TanjilG_16575, TanjilG_19525, TanjilG_12823, TanjilG_08835, TanjilG_32196, TanjilG_21801, TanjilG_03825, TanjilG_12329, TanjilG_17348, TanjilG_03928, TanjilG_02345
Mixed, incl. mRNA stabilization, and Chloroplast mRNA processing: TanjilG_29138, TanjilG_19525, TanjilG_32196, TanjilG_03825, TanjilG_12329, TanjilG_17348, TanjilG_02345
CRS2-associated factor, plant, and Intron splicing facilitator CRS1/CFM2/CFM3: TanjilG_16575, TanjilG_12823, TanjilG_08835, TanjilG_21801, TanjilG_03928
Mixed, incl. mRNA stabilization, and Transcription factor IBH1-like, bHLH domain: TanjilG_19746, TanjilG_08652, TanjilG_21383, TanjilG_21380, TanjilG_04389, TanjilG_04496, TanjilG_25274
Mixed, incl. Low-temperature-induced 78kDa/65kDa, and Pentatricopeptide repeat-containing protein PPR5-like: TanjilG_10117, TanjilG_30931, TanjilG_20272, TanjilG_16651, TanjilG_04012, TanjilG_04234
Mixed, incl. MTERF superfamily, mitochondrial/chloroplastic, and J-protein Zuotin/DnaJC2: TanjilG_24414, TanjilG_14914, TanjilG_14928, TanjilG_14237, TanjilG_22721, TanjilG_19338, TanjilG_31108, TanjilG_20284, TanjilG_19882, TanjilG_02184, TanjilG_18204, TanjilG_10193, TanjilG_03013, TanjilG_01288, TanjilG_28238, TanjilG_27784, TanjilG_04760, TanjilG_15450, TanjilG_04238
Mixed, incl. Chloroplast RNA modification, and Root meristem growth: TanjilG_24414, TanjilG_14928, TanjilG_14237, TanjilG_20284, TanjilG_19882, TanjilG_02184, TanjilG_03013, TanjilG_01288, TanjilG_27784, TanjilG_15450, TanjilG_04238
Mixed, incl. Chloroplast RNA modification, and DYW domain: TanjilG_24414, TanjilG_14928, TanjilG_20284, TanjilG_02184, TanjilG_27784, TanjilG_04238
Root meristem growth, and Mitochondrial termination factor repeats: TanjilG_14237, TanjilG_19882, TanjilG_03013, TanjilG_01288, TanjilG_15450
Mixed, incl. mTERF, and J-protein Zuotin/DnaJC2: TanjilG_14914, TanjilG_31108, TanjilG_18204, TanjilG_10193, TanjilG_28238, TanjilG_04760
Mixed, incl. Cytidine to uridine editing, and Chloroplast mRNA modification: TanjilG_23710, TanjilG_10923, TanjilG_14215, TanjilG_03675, TanjilG_19835, TanjilG_23261, TanjilG_29303, TanjilG_11107, TanjilG_12544, TanjilG_08644, TanjilG_06087, TanjilG_08000, TanjilG_04609
Chloroplast mRNA modification, and MORF/ORRM1/DAG-like: TanjilG_23710, TanjilG_10923, TanjilG_14215, TanjilG_08000, TanjilG_04609
6-phosphofructo-2-kinase activity, and Mitochondrial mRNA modification: TanjilG_19835, TanjilG_29303, TanjilG_12544, TanjilG_08644, TanjilG_06087
Mostly uncharacterized, incl. Alternative oxidase, and Folate-biopterin transporter: TanjilG_03596, TanjilG_15695, TanjilG_28546, TanjilG_06331, TanjilG_16328, TanjilG_14059, TanjilG_08883, TanjilG_09037, TanjilG_20616, TanjilG_20603, TanjilG_20634, TanjilG_25473, TanjilG_07503, TanjilG_26987, TanjilG_27075, TanjilG_04073, TanjilG_04084, TanjilG_04662, TanjilG_19069
Mostly uncharacterized, incl. Folate-biopterin transporter, and Pyridoxamine 5-phosphate oxidase: TanjilG_03596, TanjilG_28546, TanjilG_16328, TanjilG_14059, TanjilG_08883, TanjilG_09037, TanjilG_20616, TanjilG_07503, TanjilG_27075, TanjilG_04073, TanjilG_04084, TanjilG_19069
Mixed, incl. Domain in the N-terminus of transcription elongation factor S-II (and elsewhere), and Protein BREVIS RADIX-like: TanjilG_28546, TanjilG_14059, TanjilG_08883, TanjilG_20616, TanjilG_04073
Mixed, incl. poly(G) binding, and E+ motif: TanjilG_15121, TanjilG_08467, TanjilG_21245, TanjilG_22268, TanjilG_15119, TanjilG_21248, TanjilG_00876, TanjilG_09639, TanjilG_27954, TanjilG_04212
E+ motif, and Lysine-acetylated histone binding: TanjilG_08467, TanjilG_00876, TanjilG_09639, TanjilG_27954, TanjilG_04212
poly(G) binding, and Transferase family: TanjilG_15121, TanjilG_21245, TanjilG_22268, TanjilG_15119, TanjilG_21248
Mixed, incl. RNA recognition motif 2, and Anaphase-promoting complex, cyclosome, subunit 3: TanjilG_01652, TanjilG_12055, TanjilG_06579, TanjilG_31909, TanjilG_11526, TanjilG_26671, TanjilG_10804, TanjilG_00532, TanjilG_21336, TanjilG_18880, TanjilG_13256
Mixed, incl. Anaphase-promoting complex, cyclosome, subunit 3, and Cell recognition: TanjilG_06579, TanjilG_31909, TanjilG_26671, TanjilG_10804, TanjilG_21336, TanjilG_18880
RNA recognition motif 2, and RING domain-containing protein NIP1/2-like: TanjilG_01652, TanjilG_12055, TanjilG_11526, TanjilG_00532, TanjilG_13256
Mostly uncharacterized, incl. Rdx family, and Sulfhydryl oxidase: TanjilG_08541, TanjilG_07664, TanjilG_18716, TanjilG_18718, TanjilG_24460, TanjilG_23915, TanjilG_18237, TanjilG_18354, TanjilG_12238, TanjilG_01123, TanjilG_02183, TanjilG_20196, TanjilG_24245, TanjilG_15820, TanjilG_24030, TanjilG_16431, TanjilG_08076, TanjilG_07812, TanjilG_08428, TanjilG_02196, TanjilG_32173, TanjilG_00353, TanjilG_31091, TanjilG_31183, TanjilG_31051, TanjilG_25633, TanjilG_21638, TanjilG_27150, TanjilG_12535, TanjilG_16807, TanjilG_29451, TanjilG_22874, TanjilG_09367, TanjilG_21445, TanjilG_22583, TanjilG_18532
Mixed, incl. Rdx family, and Peroxiredoxin-like 2A/B/C: TanjilG_07664, TanjilG_18716, TanjilG_18718, TanjilG_18237, TanjilG_12238, TanjilG_01123, TanjilG_24030, TanjilG_08076, TanjilG_32173, TanjilG_31183, TanjilG_31051, TanjilG_25633, TanjilG_16807, TanjilG_22874, TanjilG_21445, TanjilG_22583
Rdx family, and Peroxiredoxin-like 2A/B/C: TanjilG_18716, TanjilG_18237, TanjilG_12238, TanjilG_32173, TanjilG_16807
Mixed, incl. Cytochrome b6f complex assembly, and Photosystem stoichiometry adjustment: TanjilG_07664, TanjilG_01123, TanjilG_08076, TanjilG_31183, TanjilG_22874, TanjilG_21445
Mixed, incl. Domain of unknown function (DUF4535), and Protein PROTON GRADIENT REGULATION 5: TanjilG_08541, TanjilG_24460, TanjilG_23915, TanjilG_02183, TanjilG_20196, TanjilG_24245, TanjilG_16431, TanjilG_07812, TanjilG_08428, TanjilG_02196, TanjilG_00353, TanjilG_31091, TanjilG_21638, TanjilG_27150, TanjilG_29451, TanjilG_09367, TanjilG_18532
Domain of unknown function (DUF4535), and DYW domain: TanjilG_08541, TanjilG_02183, TanjilG_20196, TanjilG_16431, TanjilG_07812, TanjilG_02196
